Pentose and glucuronate interconversions in Sutterella faecalis
Subsystem of 2584944.3 (emmamglass/ProbioticsAndWomensHealth), a genome-scale metabolic model of Sutterella faecalis. It holds 6 reactions and 8 genes.
The model file names no subsystems; reactions are grouped by the subsystem or pathway that their identifiers have in BiGG, VMH, KEGG or MetaCyc, so a group may be only a fragment of its pathway.
The model names genes by KEGG entries, such as sld:T261_0279. These are probably homologs, not this organism's own genes.

reaction | equation | compartment | EC | gene rule | PMID
rxn00196_c: 2,5-dioxopentanoate:NADP+ 5-oxidoreductase | 2,5-Dioxopentanoate + H2O + NADP <-> NADPH + 2-Oxoglutarate + 2 H+ | cytosol | 1.2.1.26, 1.2.1.3 | sld:T261_0279 or sutk:FG381_02705 or sutk:FG381_04580 | -
rxn38117_c: GALU | Glucose-1-phosphate + UTP <-> UDP-glucose + PPi | cytosol | 2.7.7.9 | sutk:FG381_07170 | -
rxn01857_c: D-Altronate:NAD+ 3-oxidoreductase | D-Altronate + NAD <-> D-Tagaturonate + NADH + H+ | cytosol | 1.1.1.58 | sbu:SpiBuddy_3010 | -
rxn32122_c: Xylulokinase | D-Lyxulose + ATP <-> D-Xylulose5-phosphate + ADP + H+ | cytosol | 2.7.1.17 | sutk:FG381_04295 | -
rxn01753_c: D-Xylonate hydro-lyase | D-Xylonate -> H2O + 2-Dehydro-3-deoxy-D-xylonate | cytosol | 4.2.1.82 | sutk:FG381_10610 | -
rxn01306_c: 2-Dehydro-3-Deoxy-D-Pentonate Glycolaldehyde-Lyase (Pyruvate-Forming) | 2-Dehydro-3-deoxy-D-xylonate <-> Glycolaldehyde + Pyruvate | cytosol | 4.1.2.28 | sutk:FG381_10605 | -